O-Antigen repeat unit biosynthesis - Citrobacter telavivensis
KEGG pathway ctel00542
Organism: Citrobacter telavivensis (Prokaryotes > Bacteria > Enterobacteria > Citrobacter)
Genes are placed on KEGG's reference pathway by orthology. The organism may not use every step.
Class: Metabolism > Glycan biosynthesis and metabolism

O-antigen is a repetitive glycan polymer synthesized as the most variable part in the lipopolysaccharide (LPS) biosynthesis (map00541). Structural diversity of O-antigen repeat units results from genetic diversity as summarized here for completely sequenced Escherichia coli genomes, many of which are for pathogenic strains.

Genes
wecA (GBC03_04770): UDP-N-acetylglucosamine--undecaprenyl-phosphate N-acetylglucosaminephosphotransferase [K02851; EC 2.7.8.33, 2.7.8.35]
